Organism: Arenimonas malthae CC-JY-1. Proteins placed by automatic annotation (unreviewed entries).

Sub-pathway: (S)-dihydroorotate from bicarbonate
Step 1 of 3: carbamoyl-phosphate synthase (glutamine-hydrolyzing) (EC 6.3.5.5); glutaminase (EC 3.5.1.2). Genes: carA (N790_01115, A0A091C062)
  hydrogencarbonate + L-glutamine + 2 ATP + H2O = carbamoyl phosphate + L-glutamate + 2 ADP + phosphate + 2 H(+) [RHEA:18633]
  L-glutamine + H2O = L-glutamate + NH4(+) [RHEA:15889]
Step 1 of 3: carbamoyl-phosphate synthase (glutamine-hydrolyzing) (EC 6.3.5.5); carbamoyl-phosphate synthase (ammonia) (EC 6.3.4.16). Genes: carB (N790_01125, A0A091BER4)
  hydrogencarbonate + L-glutamine + 2 ATP + H2O = carbamoyl phosphate + L-glutamate + 2 ADP + phosphate + 2 H(+) [RHEA:18633]
  hydrogencarbonate + NH4(+) + 2 ATP = carbamoyl phosphate + 2 ADP + phosphate + 2 H(+) [RHEA:18029]
Step 2 of 3: aspartate carbamoyltransferase (EC 2.1.3.2). Genes: pyrB (N790_07695, A0A091B9W9)
  carbamoyl phosphate + L-aspartate = N-carbamoyl-L-aspartate + phosphate + H(+) [RHEA:20013]
Step 3 of 3: dihydroorotase (EC 3.5.2.3). Genes: pyrC (N790_11950, A0A091ASI0)
  (S)-dihydroorotate + H2O = N-carbamoyl-L-aspartate + H(+) [RHEA:24296]

Sub-pathway: orotate from (S)-dihydroorotate (quinone route)
Step 1 of 1: dihydroorotate dehydrogenase (quinone) (EC 1.3.5.2). Genes: pyrD (N790_06970, A0A091BB37)
  (S)-dihydroorotate + a quinone = orotate + a quinol [RHEA:30187]

Sub-pathway: UMP from orotate
Step 1 of 2: orotate phosphoribosyltransferase (EC 2.4.2.10). Genes: pyrE (N790_13820, A0A091BGH8)
  orotidine 5'-phosphate + diphosphate = orotate + 5-phospho-alpha-D-ribose 1-diphosphate [RHEA:10380]
Step 2 of 2: orotidine-5'-phosphate decarboxylase (EC 4.1.1.23). Genes: pyrF (N790_03705, A0A091BH62)
  orotidine 5'-phosphate + H(+) = UMP + CO2 [RHEA:11596]

Pathway: UMP biosynthesis via de novo pathway (pyrimidine metabolism) in Arenimonas malthae CC-JY-1.
